4-amino-4-deoxy-alpha-L-arabinose undecaprenyl phosphate biosynthesis in Sodalis ligni

Class: Glycolipid biosynthesis. Proteins placed by automatic annotation (unreviewed entries).

Sub-pathway: 4-amino-4-deoxy-alpha-L-arabinose undecaprenyl phosphate from UDP-4-deoxy-4-formamido-beta-L-arabinose and undecaprenyl phosphate
Step 1 of 2: undecaprenyl-phosphate 4-deoxy-4-formamido-L-arabinose transferase (EC 2.4.2.53). Genes: arnC (EZJ58_2788, A0A4R1NCU4)
  UDP-4-deoxy-4-formamido-beta-L-arabinose + di-trans,octa-cis-undecaprenyl phosphate = 4-deoxy-4-formamido-alpha-L-arabinopyranosyl di-trans,octa-cis-undecaprenyl phosphate + UDP [RHEA:27722]
Step 2 of 2: 4-deoxy-4-formamido-L-arabinose-phosphoundecaprenol deformylase (EC 3.5.1.n3). Genes: arnD (EZJ58_2786, A0A4R1NB42)
  4-deoxy-4-formamido-alpha-L-arabinopyranosyl di-trans,octa-cis-undecaprenyl phosphate + H2O = 4-amino-4-deoxy-alpha-L-arabinopyranosyl di-trans,octa-cis-undecaprenyl phosphate + formate [RHEA:27734]
